A KEGG organism pathway
Organism: Bradyrhizobium betae (Prokaryotes > Bacteria > Alphaproteobacteria > Bradyrhizobium)
Projected from a reference pathway through KEGG orthologs, so not all of it need apply to this organism.

Reactions:
Dolichyl phosphate D-mannose + [Protein]-L-serine <=> Dolichyl phosphate + G13027 (R07620, EC 2.4.1.109). Catalysed by dolichyl-phosphate-mannose-protein mannosyltransferase: F8237_07855.
UDP-N-acetyl-D-glucosamine + [Protein]-L-serine <=> UDP + G12573 (R09304, EC 2.4.1.255). Catalysed by protein O-GlcNAc transferase: F8237_31645.

Name of this pathway: Other types of O-glycan biosynthesis - Bradyrhizobium betae
KEGG pathway bbet00514
Class: Metabolism > Glycan biosynthesis and metabolism
